# Nhsl2
Organism: Mus musculus (translated from human by orthology)
Identifier: B1AXH1
Protein name: NHS-like protein 2

Regulation collected from pathway and interaction resources:
Binding partners, no direction known: Abi3 [HuRI, IntAct; PMID 32296183]; Nck1 [HuRI, IntAct; PMID 32296183]; Nck2 [HuRI, IntAct; PMID 32296183]